Isopentenyl diphosphate biosynthesis via mevalonate pathway in Strix occidentalis caurina

Class: Isoprenoid biosynthesis. Proteins placed by automatic annotation (unreviewed entries).

Sub-pathway: isopentenyl diphosphate from (R)-mevalonate
Step 2 of 3: phosphomevalonate kinase (EC 2.7.4.2). Genes: ENSSOCG00000012561.1 (A0A8D0KXV8)
  (R)-5-phosphomevalonate + ATP = (R)-5-diphosphomevalonate + ADP [RHEA:16341]

Not placed at a step:
Other members. Genes: ENSSOCG00000004558.1 (A0A8D0EUQ3)
